One subsystem of AGORA2 Timonella senegalensis JC301, a genome-scale metabolic model of Timonella senegalensis JC301, version 2.01: 5 reactions and 5 genes.

1. Ferroxidase, EC 1.16.3.1
   4 Fe2+ + 4 proton + O2 → 4 Fe3+ + 2 Water  (cytosol)
   Genes: HGSM_RS09095
   MetaNetX MNXR2250

2. GTP diphosphokinase, EC 2.7.6.5
   ATP + GTP → AMP + Guanosine 3-diphosphate 5-triphosphate + proton  (cytosol)
   Genes: HGSM_RS06490 or HGSM_RS11785
   MetaNetX MNXR69192

3. Riboflavin Kinase, EC 2.7.1.26
   ATP + Riboflavin → ADP + FMN + proton  (cytosol)
   Genes: HGSM_RS10065 and HGSM_RS10065
   KEGG R00549; MetaNetX MNXR103429

4. FMN Adenylyltransferase, EC 2.7.7.2
   ATP + FMN + proton → Flavin adenine dinucleotide oxidized + Diphosphate  (cytosol)
   Genes: HGSM_RS10065 and HGSM_RS10065
   Rhea 17240; KEGG R00161; MetaNetX MNXR95501

5. FMN reductase, EC 1.5.1.29
   FMN + proton + Nicotinamide adenine dinucleotide - reduced → Reduced FMN + Nicotinamide adenine dinucleotide  (cytosol)
   Genes: HGSM_RS07145
   MetaNetX MNXR69003

Genes: HGSM_RS09095, HGSM_RS10065, HGSM_RS07145, HGSM_RS06490, HGSM_RS11785

Subsystem: Vitamin B2 metabolism